Organism: Lacibacter sediminis. Proteins placed by automatic annotation (unreviewed entries).

Sub-pathway: UDP from UMP (UMPK route)
Step 1 of 1: UMP kinase (EC 2.7.4.22). Genes: pyrH (H4075_02245, A0A7G5XHT5)
  UMP + ATP = UDP + ADP [RHEA:24400]

Sub-pathway: CTP from UDP
Step 2 of 2: CTP synthase (glutamine hydrolyzing) (EC 6.3.4.2). Genes: pyrG (H4075_14440, A0A7G5XCS0)
  UTP + L-glutamine + ATP + H2O = CTP + L-glutamate + ADP + phosphate + 2 H(+) [RHEA:26426]
  L-glutamine + H2O = L-glutamate + NH4(+) [RHEA:15889]
  UTP + NH4(+) + ATP = CTP + ADP + phosphate + 2 H(+) [RHEA:16597]

Pathway: CTP biosynthesis via de novo pathway (pyrimidine metabolism) in Lacibacter sediminis.
